One subsystem of EMBL GEMs Sulfurimonas autotrophica DSM 16294, a genome-scale metabolic model of Sulfurimonas autotrophica DSM 16294: 5 reactions.
The model file names no subsystems; reactions are grouped by the subsystem or pathway that their identifiers have in BiGG, VMH, KEGG or MetaCyc, so a group may be only a fragment of its pathway.

reaction | equation | compartment | EC | gene rule | PMID
Palmitoyl CoA desaturase  n C160CoA   n C161CoA | H+ + NADPH + O2 + Palmitoyl-CoA (n-C16:0CoA) → 2 H2O + Hexadecenoyl-CoA (n-C16:1CoA) + NADP+ | cytosol | 1.14.19.1 | - | -
FAO11 | ATP + 8 CoA + 6 FAD + 7 H2O + Hexadecenoate (n-C16:1) + 7 NAD+ → 8 Acetyl-CoA + AMP + 6 FADH2 + 7 H+ + 7 NADH + Diphosphate | cytosol | - | - | -
Fatty acid oxidation (n-C16:0) | ATP + 8 CoA + 7 FAD + 7 H2O + Hexadecanoate (n-C16:0) + 7 NAD+ → 8 Acetyl-CoA + AMP + 7 FADH2 + 7 H+ + 7 NADH + Diphosphate | cytosol | - | - | -
Fatty acid oxidation (octadecanoate) | ATP + 9 CoA + 8 FAD + 8 H2O + 8 NAD+ + Octadecanoate (n-C18:0) → 9 Acetyl-CoA + AMP + 8 FADH2 + 8 H+ + 8 NADH + Diphosphate | cytosol | - | - | -
PLCD | H2O + Phosphatidyl 1D myo inositol → 1,2-Diacyl-sn-glycerol (dihexadecanoyl, n-C16:0) + H+ + 1D-myo-Inositol 1-phosphate | cytosol | - | - | -

Subsystem: Fatty Acid Metabolism